One subsystem of Path2Models BMID000000142311, a genome-scale metabolic model of Francisella noatunensis subsp. orientalis (strain Toba 04): 2 reactions and 2 genes.
The model assigns no subsystems; reactions are grouped by the KEGG pathway of their KEGG reaction, so a group may be only a fragment of its pathway. Arrows are two-way because the pipeline did not curate directions.

1. L-tyrosine:2-oxoglutarate aminotransferase, EC 2.6.1.1, 2.6.1.5, 2.6.1.57, 2.6.1.9
   2-oxoglutarate + L-tyrosine zwitterion <-> 3-(4-hydroxyphenyl)pyruvate + L-glutamate  (intracellular)
   Genes: OOM_0398 or OOM_1718

2. L-Tyrosine:oxygen oxidoreductase (deaminating), EC 1.4.3.2
   H(+) + H2O + dioxygen + L-tyrosine zwitterion <-> H(+) + NH4(+) + 3-(4-hydroxyphenyl)pyruvate + hydrogen peroxide  (intracellular)
   Genes: OOM_0398 or OOM_1718

Subsystem: Isoquinoline alkaloid biosynthesis